# Polyketide sugar unit biosynthesis - Aquiluna borgnonia
KEGG pathway aqg00523
Organism: Aquiluna borgnonia (Prokaryotes > Bacteria > Actinomycetota > Aquiluna)
Genes are placed on KEGG's reference pathway by orthology. The organism may not use every step.
Class: Metabolism > Metabolism of terpenoids and polyketides

dTDP-L-Rha biosynthesis, Glc-1P => dTDP-L-Rha (module M00793, partly present)
1. D-Glucose 1-phosphate => dTDP-glucose. dTTP + D-Glucose 1-phosphate <=> Diphosphate + dTDP-glucose (R02328, EC 2.7.7.24). Catalysed by glucose-1-phosphate thymidylyltransferase: rfbA (HRU87_02295).
2. dTDP-glucose => dTDP-4-oxo-6-deoxy-D-glucose. dTDP-glucose <=> dTDP-4-oxo-6-deoxy-D-glucose + H2O (R06513, EC 4.2.1.46). Catalysed by dTDP-glucose 4,6-dehydratase: rfbB (HRU87_02300).
3. dTDP-4-oxo-6-deoxy-D-glucose => dTDP-4-dehydro-beta-L-rhamnose. Reaction R06514. No gene is listed for this step.
4. dTDP-4-dehydro-beta-L-rhamnose => dTDP-L-rhamnose. Reaction R02777. No gene is listed for this step.
